Purine nucleotide biosynthesis in Mangrovibacter phragmitis

Class: Purine metabolism. Proteins placed by automatic annotation (unreviewed entries).

Other members. Genes: purR (A9B99_18070, A0A1B7L720)
